amino acid metabolism > synthesis > aspartate family
Physcomitrium patens, MapMan bin assignment (MapMan 3, cosmoss V1.6)

Identifier: 13.1.3
Parent bin: amino acid metabolism > synthesis
Child terms with annotated genes: amino acid metabolism > synthesis > aspartate family > asparagine (6); amino acid metabolism > synthesis > aspartate family > threonine (4); amino acid metabolism > synthesis > aspartate family > methionine (35); amino acid metabolism > synthesis > aspartate family > lysine (10); amino acid metabolism > synthesis > aspartate family > misc (14)

amino acid metabolism > synthesis > aspartate family > asparagine (6):
- Pp1s133_88V6.1
- Pp1s144_143V6.1
- Pp1s350_23V6.1
- Pp1s350_23V6.2
- Pp1s410_47V6.1
- Pp1s44_242V6.1

amino acid metabolism > synthesis > aspartate family > threonine (4):
Pp1s114_157V6.1, Pp1s260_24V6.1, Pp1s49_137V6.1, Pp1s9_232V6.1

amino acid metabolism > synthesis > aspartate family > methionine (35):
- Pp1s109_127V6.1
- Pp1s10_84V6.1
- Pp1s152_35V6.1
- Pp1s159_132V6.1
- Pp1s244_65V6.1
- Pp1s244_65V6.2
- Pp1s244_70V6.1
- Pp1s244_74V6.1
- Pp1s245_12V6.1
- Pp1s255_66V6.1
- Pp1s255_66V6.2
- Pp1s257_12V6.1
- Pp1s27_81V6.1
- Pp1s2_126V6.1
- Pp1s301_22V6.1
- Pp1s301_22V6.2
- Pp1s304_15V6.1
- Pp1s304_15V6.2
- Pp1s33_110V6.1
- Pp1s33_110V6.2
- Pp1s399_19V6.1
- Pp1s399_19V6.2
- Pp1s399_19V6.3
- Pp1s399_19V6.4
- Pp1s399_19V6.5
- Pp1s39_322V6.1
- Pp1s47_20V6.1
- Pp1s49_246V6.1
- Pp1s55_44V6.1
- Pp1s72_111V6.1
- Pp1s73_196V6.1
- Pp1s73_45V6.1
- Pp1s73_45V6.2
- Pp1s76_18V6.1
- Pp1s8_46V6.1

amino acid metabolism > synthesis > aspartate family > lysine (10):
Pp1s51_241V6.1 Pp1s189_77V6.2 Pp1s475_19V6.1 Pp1s405_31V6.1 Pp1s73_93V6.1 Pp1s23_281V6.1 Pp1s77_324V6.1 Pp1s37_113V6.1 Pp1s37_113V6.2 Pp1s77_324V6.2

amino acid metabolism > synthesis > aspartate family > misc (14):
Pp1s4335_1V6.1 Pp1s88_62V6.1 Pp1s169_130V6.2 Pp1s194_198V6.1 Pp1s286_35V6.1 Pp1s169_130V6.1 Pp1s113_110V6.1 Pp1s286_35V6.2 Pp1s169_77V6.1 Pp1s263_81V6.1 Pp1s162_64V6.1 Pp1s263_36V6.1 Pp1s88_58V6.1 Pp1s169_130V6.3
